Chorismate biosynthesis in Pyrobaculum calidifontis JCM 11548

Class: Metabolic intermediate biosynthesis. Proteins placed by automatic annotation (unreviewed entries).

Sub-pathway: chorismate from D-erythrose 4-phosphate and phosphoenolpyruvate
Step 3 of 7: 3-dehydroquinate dehydratase (EC 4.2.1.10). Genes: aroD (Pcal_0911, A3MUL9)
  3-dehydroquinate = 3-dehydroshikimate + H2O [RHEA:21096]
Step 4 of 7: shikimate dehydrogenase (NADP(+)) (EC 1.1.1.25). Genes: aroE (Pcal_0880, A3MUI9)
  shikimate + NADP(+) = 3-dehydroshikimate + NADPH + H(+) [RHEA:17737]
Step 5 of 7: shikimate kinase (EC 2.7.1.71). Genes: aroK (Pcal_0915, A3MUM3)
  shikimate + ATP = 3-phosphoshikimate + ADP + H(+) [RHEA:13121]
Step 6 of 7: 3-phosphoshikimate 1-carboxyvinyltransferase (EC 2.5.1.19). Genes: Pcal_0896 (A3MUK5)
  3-phosphoshikimate + phosphoenolpyruvate = 5-O-(1-carboxyvinyl)-3-phosphoshikimate + phosphate [RHEA:21256]
